One subsystem of EMBL GEMs Micromonospora inositola DSM 43819, a genome-scale metabolic model of Micromonospora inositola DSM 43819: 3 reactions and 1 gene.
The model file names no subsystems; reactions are grouped by the subsystem or pathway that their identifiers have in BiGG, VMH, KEGG or MetaCyc, so a group may be only a fragment of its pathway.

1. FmnRD dependent monooxygenase  methanesulfonate
   Methanesulfonate + O2 + Flavin mononucleotide reduced → Formaldehyde + FMN + H+ + H2O + Sulfite  (cytosol)
   Genes: WP_089014458.1

2. FMN dependent monooxygenase  hexanesulfonate
   O2 + Flavin mononucleotide reduced + Hexanesulfonate → FMN + H+ + H2O + Sulfite + Hexanal  (cytosol)
   Genes: WP_089014458.1

3. FMN dependent monooxygenase  taurine
   O2 + Taurine + Flavin mononucleotide reduced → FMN + H+ + H2O + Sulfite + Aminoacetaldehyde  (cytosol)
   Genes: WP_089014458.1

Subsystem: Phosphate and sulfur